Cd47
Organism: Rattus norvegicus (translated from human by orthology)
Evidence: text mining, prediction, high-throughput screens or automatic expansion of pathway diagrams; not curated as such by hand
Identifier: A0A0G2JTH4

Text-mined or predicted regulation:
- Transcription factors without a cited paper, each regulates transcription of Cd47: A6IHU9, E2f4, Egr1, Fos, Foxa1, Gata2, Gata3, Mitf, Runx1, Tal1, Tfap2c [PAZAR, DoRothEA confidence D]; Esr1, Ets1 [ARACNe-GTEx, PAZAR, DoRothEA confidence D]; Irf1 [ARACNe-GTEx, ReMap, DoRothEA confidence C]; Kmt2a [ReMap, DoRothEA confidence D]